# DNA damage response > homologous recombination repair (HR) > Smc5-Smc6 complex > NSE1-NSE3-NSE4 subcomplex > ubiquitin ligase component NSE1

Organism: Calamus simplicifolius
Source: MapMan bin assignment (PLAZA 5.0)

Genes assigned to this bin (1):
- CALSI_Maker00019474

Identifier: 14.3.6.2.2
Parent bin: DNA damage response > homologous recombination repair (HR) > Smc5-Smc6 complex > NSE1-NSE3-NSE4 subcomplex
